# BTG1 - PRMT1

Organism: Mus musculus

## Regulation
Protein BTG2 activates (+) BTG1 - PRMT1

## Subunits
Protein BTG1 (Btg1, UniProt P62325). Anti-proliferative protein.
Protein arginine N-methyltransferase 1 (Prmt1, UniProt Q99LS4), EC 2.1.1.319. Arginine methyltransferase that methylates (mono and asymmetric dimethylation) the guanidino nitrogens of arginyl residues present in proteins such as ESR1, histone H2, H3 and H4, PIAS1, HNRNPA1, HNRNPD, NFATC2IP, SUPT5H, TAF15, EWS, HABP4 and SERBP1 (PubMed:15327772, PubMed:19858291). Constitutes the main enzyme that mediates monomethylation and asymmetric dimethylation of histone H4 'Arg-4' (H4R3me1 and H4R3me2a, respectively), a specific tag for epigenetic transcriptional activation (By similarity). Methylates H4R3 in genes involved in glioblastomagenesis in a CHTOP- and/or TET1-dependent manner (By similarity). Together with dimethylated PIAS1, represses STAT1 transcriptional activity, in the late phase of interferon gamma (IFN-gamma) signaling (By similarity). May be involved in the regulation of TAF15 transcriptional activity, act as an activator of estrogen receptor (ER)-mediated transactivation, play a key role in neurite outgrowth and act as a negative regulator of megakaryocytic differentiation, by modulating p38 MAPK pathway (By similarity). Methylates RBM15, promoting ubiquitination and degradation of RBM15 (By similarity). Methylates CHTOP and this methylation is critical for its 5-hydroxymethylcytosine (5hmC)-binding activity (PubMed:19858291).